AGORA2 Comamonas testosteroni CNB 2: Phenylalanine metabolism
Organism: Comamonas testosteroni CNB 2
20 reactions and 35 genes.

reaction | equation | compartment | EC | gene rule | PMID
L-Arogenate hydro-lyase | L-Arogenate + H+ → CO2 + H2O + L-phenylalanine | cytosol | 4.2.1.51 | 688245.4.2164_14.peg | -
L-Phenylalanine,tetrahydrobiopterin:oxygen oxidoreductase | O2 + L-phenylalanine + 5,6,7,8-tetrahydrobiopterin → 6,7-dihydrobiopterin + H2O + L-tyrosine | cytosol | 1.14.16.1 | g.2973.peg.3452 | -
Phenylalanine Transaminase | 2-Oxoglutarate + L-phenylalanine ⇌ L-glutamate + keto-phenylpyruvate | cytosol | 2.6.1.1, 2.6.1.42, 2.6.1.5, 2.6.1.57, 2.6.1.58, 2.6.1.9 | 688245.4.1014_21.peg or 688245.4.1407_21.peg or 688245.4.2092_21.peg or 688245.4.2716_21.peg or 688245.4.2769_21.peg or 688245.4.278_17_20.peg or 688245.4.278_17_20.peg or 688245.4.2978_21.peg or 688245.4.2979_21.peg or 688245.4.3048_21.peg or 688245.4.3321_21.peg or 688245.4.4015_21.peg or 688245.4.537_21.peg or 688245.4.698_21.peg or 688245.4.845_20.peg | -
Phenylpyruvate:Oxygen Oxidoreductase (Hydroxylating, Decarboxylating) | O2 + keto-phenylpyruvate → 2-Hydroxyphenylacetate + CO2 | cytosol | 1.13.11.27 | (g.2973.peg.3127 or g.2973.peg.3951) or (g.2973.peg.3127 or g.2973.peg.3951) | -
L-Phenylalanine, Tetrahydrobiopterin:Oxygen Oxidoreductase (4-Hydroxylating) | O2 + L-phenylalanine + 5,6,7,8-tetrahydrobiopterin → 4a-hydroxytetrahydrobiopterin + L-tyrosine | cytosol | - | g.2973.peg.3452 | -
L-Phenylalanine Carboxy-Lyase | H+ + L-phenylalanine → CO2 + 2-phenylethanamine | cytosol | 4.1.1.28, 4.1.1.53 | g.2973.peg.3822 | -
3-deoxy-D-arabino-heptulosonate 7-phosphate synthetase | D-Erythrose 4-phosphate + H2O + Phosphoenolpyruvate → 2-Dehydro-3-deoxy-D-arabino-heptonate 7-phosphate + phosphate | cytosol | 4.1.2.15 | unknown genes and (g.2973.peg.4848 or g.2973.peg.3633) | -
3-dehydroquinate synthase | 2-Dehydro-3-deoxy-D-arabino-heptonate 7-phosphate → 3-Dehydroquinate + phosphate | cytosol | 4.2.3.4 | g.2973.peg.4249 | -
3-dehydroquinate dehydratase, irreversible | 3-Dehydroquinate → 3-Dehydroshikimate + H2O | cytosol | 4.2.1.10 | g.2973.peg.2105 | -
shikimate dehydrogenase | 3-Dehydroshikimate + H+ + NADPH ⇌ NADP+ + Shikimate | cytosol | 1.1.1.25 | g.2973.peg.1119 or g.2973.peg.3326 | -
shikimate kinase | ATP + Shikimate → ADP + H+ + Shikimate 5-phosphate | cytosol | 2.7.1.71 | 688245.4.800_1.peg | -
3-phosphoshikimate 1-carboxyvinyltransferase | Phosphoenolpyruvate + Shikimate 5-phosphate ⇌ 5-O-(1-Carboxyvinyl)-3-phosphoshikimate + phosphate | cytosol | 2.5.1.19 | 688245.4.1578_6.peg | -
chorismate synthase | 5-O-(1-Carboxyvinyl)-3-phosphoshikimate → chorismate + phosphate | cytosol | 4.2.3.5 | 688245.4.3449_9.peg | -
chorismate mutase | chorismate → Prephenate | cytosol | 5.4.99.5 | 688245.4.1580_10_13.peg | -
L-arogenate:2-oxoglutarate aminotransferase | L-Arogenate + Oxaloacetate ⇌ L-aspartate + Prephenate | cytosol | 2.6.1.57 | 688245.4.1014_21.peg or 688245.4.1407_21.peg or 688245.4.2092_21.peg or 688245.4.2716_21.peg or 688245.4.2769_21.peg or 688245.4.278_17_20.peg or 688245.4.278_17_20.peg or 688245.4.2978_21.peg or 688245.4.2979_21.peg or 688245.4.3048_21.peg or 688245.4.3321_21.peg or 688245.4.4015_21.peg or 688245.4.537_21.peg or 688245.4.698_21.peg or 688245.4.845_20.peg | -
prephenate dehydratase | H+ + Prephenate → CO2 + H2O + keto-phenylpyruvate | cytosol | 4.2.1.51 | 688245.4.1580_10_13.peg or 688245.4.2164_14.peg | -
2-oxopent-4-enoate hydratase | H2O + 2-Oxopent-4-enoate → 4-Hydroxy-2-oxopentanoate | cytosol | 4.2.1.80 | g.2973.peg.1132 | -
4-hydroxy-2-oxopentanoate aldolase | 4-Hydroxy-2-oxopentanoate → Acetaldehyde + Pyruvate | cytosol | 4.1.3.39 | (g.2973.peg.2720 or g.2973.peg.847) or (g.2973.peg.2720 or g.2973.peg.847) | -
Phenylacetate Coenzyme A Ligase | ATP + CoA + phenylacetate → AMP + phenylacetyl-CoA(4-) + Diphosphate | cytosol | 6.2.1.30 | g.2973.peg.3065 | -
Quinate:pyrroloquinoline-quinone 5-oxidoreductase | Pyrroloquinoline-quinone + Quinate → 3-Dehydroquinate + Reduced pyrroloquinoline-quinone | cytosol | 1.1.99.25 | g.2973.peg.257 or g.2973.peg.2056 | -

Genes: 688245.4.2164_14.peg, 688245.4.1580_10_13.peg, 688245.4.3449_9.peg, g.2973.peg.4848, g.2973.peg.3633, g.2973.peg.4249, g.2973.peg.2105, g.2973.peg.2720, g.2973.peg.847, 688245.4.1014_21.peg, 688245.4.1407_21.peg, 688245.4.2092_21.peg, 688245.4.2716_21.peg, 688245.4.2769_21.peg, 688245.4.278_17_20.peg, 688245.4.2978_21.peg, 688245.4.2979_21.peg, 688245.4.3048_21.peg, 688245.4.3321_21.peg, 688245.4.4015_21.peg, 688245.4.537_21.peg, 688245.4.698_21.peg, 688245.4.845_20.peg, g.2973.peg.1132, g.2973.peg.3065, g.2973.peg.3452, g.2973.peg.3822, g.2973.peg.3127, g.2973.peg.3951, 688245.4.1578_6.peg, g.2973.peg.257, g.2973.peg.2056, g.2973.peg.1119, g.2973.peg.3326, 688245.4.800_1.peg